Organism: Aurantiacibacter atlanticus. Proteins placed by automatic annotation (unreviewed entries).

Member: acyl phosphate:glycerol-3-phosphate acyltransferase (EC 2.3.1.275). Genes: plsY (CP97_08960, A0A0H4VG89)
  an acyl phosphate + sn-glycerol 3-phosphate = a 1-acyl-sn-glycero-3-phosphate + phosphate [RHEA:34075]
Member: phosphate acyltransferase (EC 2.3.1.274). Genes: plsX (CP97_10745, A0A0H4VCJ9)
  a fatty acyl-[ACP] + phosphate = an acyl phosphate + holo-[ACP] [RHEA:42292]

Pathway: phospholipid metabolism (lipid metabolism) in Aurantiacibacter atlanticus.
